Organism: Amycolatopsis japonica. Proteins placed by automatic annotation (unreviewed entries).

Member: molybdopterin molybdotransferase (EC 2.10.1.1). Genes: moaE2 (AJAP_02285, A0A075UH96), moeA1 (AJAP_03760, A0A075UMQ0)
  adenylyl-molybdopterin + molybdate = Mo-molybdopterin + AMP + H(+) [RHEA:35047]
Member: GTP 3',8-cyclase (EC 4.1.99.22). Genes: moaA (AJAP_02510, A0A075UKK9)
  GTP + AH2 + S-adenosyl-L-methionine = (8S)-3',8-cyclo-7,8-dihydroguanosine 5'-triphosphate + 5'-deoxyadenosine + L-methionine + A + H(+) [RHEA:49576]
Member: cyclic pyranopterin monophosphate synthase (EC 4.6.1.17). Genes: moaC (AJAP_02480, A0A075UHD2)
  (8S)-3',8-cyclo-7,8-dihydroguanosine 5'-triphosphate = cyclic pyranopterin phosphate + diphosphate [RHEA:49580]
Other members. Genes: AJAP_02485 (A0A075UKK5)

Pathway: molybdopterin biosynthesis (cofactor biosynthesis) in Amycolatopsis japonica.
